A KEGG organism pathway
Organism: Drosophila miranda (Eukaryotes > Animals > Insects > Diptera)
The steps and any description are KEGG's general ones. This genome's genes are matched to them by orthology.

[Reactions]
* 3-Methyl-2-oxobutanoic acid => L-Valine. L-Valine + 2-Oxoglutarate <=> 3-Methyl-2-oxobutanoic acid + L-Glutamate (R01214, EC 2.6.1.42). Catalysed by branched-chain amino acid aminotransferase: Bcat (108164613).
* (S)-3-Methyl-2-oxopentanoic acid => L-Isoleucine. L-Isoleucine + 2-Oxoglutarate <=> (S)-3-Methyl-2-oxopentanoic acid + L-Glutamate (R02199, EC 2.6.1.42). Catalysed by branched-chain amino acid aminotransferase: Bcat.
* L-Threonine => 2-Oxobutanoate. L-Threonine <=> 2-Oxobutanoate + Ammonia (R00996, EC 4.3.1.19). Catalysed by threonine dehydratase: 108155772.
* L-Leucine <=> 4-Methyl-2-oxopentanoate. L-Leucine + 2-Oxoglutarate <=> 4-Methyl-2-oxopentanoate + L-Glutamate (R01090, EC 2.6.1.42). Catalysed by branched-chain amino acid aminotransferase: Bcat.

The pathway described above: Valine, leucine and isoleucine biosynthesis - Drosophila miranda
KEGG pathway dmn00290
Class: Metabolism > Amino acid metabolism
